LPS lipid A biosynthesis in Vagococcus hydrophili

Class: Bacterial outer membrane biogenesis. Proteins placed by automatic annotation (unreviewed entries).

Member: UDP-N-acetylglucosamine diphosphorylase (EC 2.7.7.23); glucosamine-1-phosphate N-acetyltransferase (EC 2.3.1.157). Genes: glmU (G7082_06760, A0A6G8ATB4)
  N-acetyl-alpha-D-glucosamine 1-phosphate + UTP + H(+) = UDP-N-acetyl-alpha-D-glucosamine + diphosphate [RHEA:13509]
  alpha-D-glucosamine 1-phosphate + acetyl-CoA = N-acetyl-alpha-D-glucosamine 1-phosphate + CoA + H(+) [RHEA:13725]
